Target: SP110
Organism: Homo sapiens
Evidence: text mining, prediction, high-throughput screens or automatic expansion of pathway diagrams; not curated as such by hand
Identifier: Q9HB58
Protein name: Sp110 nuclear body protein

Text-mined or predicted regulation:
- Transcription factors without a cited paper, each regulates transcription of SP110: CEBPA, CTCF, ETS1, GATA2, PRDM14, TAL1, TP53 [PAZAR, DoRothEA confidence D]; PRDM1 [ENCODE-proximal]; SPI1 [ENCODE-proximal, PAZAR, DoRothEA confidence D]; SPIB [HOCOMOCO, ReMap, DoRothEA confidence C]; STAT1 [ARACNe-GTEx, HOCOMOCO, PAZAR, DoRothEA confidence B]; STAT2 [ARACNe-GTEx, ENCODE-proximal, HOCOMOCO, ReMap, DoRothEA confidence B]